Organism: Marinobacterium mangrovicola. Proteins placed by automatic annotation (unreviewed entries).

Member: glycine hydroxymethyltransferase (EC 2.1.2.1). Genes: glyA (CLV83_4360, A0A4R1G7V5), glyA (CLV83_3274, A0A4R1GDX3)
  (6R)-5,10-methylene-5,6,7,8-tetrahydrofolate + glycine + H2O = (6S)-5,6,7,8-tetrahydrofolate + L-serine [RHEA:15481]
Member: methenyltetrahydrofolate cyclohydrolase (EC 3.5.4.9); methylenetetrahydrofolate dehydrogenase (NADP(+)) (EC 1.5.1.5). Genes: folD (CLV83_3674, A0A4R1G9B3), folD (CLV83_2073, A0A4R1GK04)
  (6R)-5,10-methenyltetrahydrofolate + H2O = (6R)-10-formyltetrahydrofolate + H(+) [RHEA:23700]
  (6R)-5,10-methylene-5,6,7,8-tetrahydrofolate + NADP(+) = (6R)-5,10-methenyltetrahydrofolate + NADPH [RHEA:22812]

Pathway: tetrahydrofolate interconversion (one-carbon metabolism) in Marinobacterium mangrovicola.
